Organism: Xenorhabdus ishibashii. Proteins placed by automatic annotation (unreviewed entries).

Sub-pathway: dimethylallyl diphosphate from (2E)-4-hydroxy-3-methylbutenyl diphosphate
Step 1 of 1: 4-hydroxy-3-methylbut-2-enyl diphosphate reductase (EC 1.17.7.4). Genes: ispH (Xish_01001, A0A2D0KEK1)
  dimethylallyl diphosphate + 2 oxidized [2Fe-2S]-[ferredoxin] + H2O = (2E)-4-hydroxy-3-methylbut-2-enyl diphosphate + 2 reduced [2Fe-2S]-[ferredoxin] + 2 H(+) [RHEA:24825]
  isopentenyl diphosphate + 2 oxidized [2Fe-2S]-[ferredoxin] + H2O = (2E)-4-hydroxy-3-methylbut-2-enyl diphosphate + 2 reduced [2Fe-2S]-[ferredoxin] + 2 H(+) [RHEA:24488]

Pathway: dimethylallyl diphosphate biosynthesis (isoprenoid biosynthesis) in Xenorhabdus ishibashii.
